Amino acid metabolism > biosynthesis > glutamate family > histidine > histidinol dehydrogenase
Carpinus fangiana, MapMan bin assignment (PLAZA 5.0)

Identifier: 4.1.1.2.9
Parent bin: Amino acid metabolism > biosynthesis > glutamate family > histidine

Genes assigned to this bin (3):
- Cfa002071
- Cfa005415
- Cfa023091
